A KEGG organism pathway
Organism: Nannospalax galili (Upper Galilee mountains blind mole rat) (Eukaryotes > Animals > Mammals > Rodents)
Derived from the reference map by orthology, which does not show that the pathway is active here.

## Interactions and regulation (reference wiring, genes placed by orthology)
Egf activates Egfr group (Egfr, Pdgfra, Pdgfrb, Kit, Insr).
Egfr group activates Grb2, Shc1 group (Shc1, Shc2, Shc3, Shc4), Gab1/Gab2, Ptpn11 and Pik3cd group (Pik3cd, Pik3ca, Pik3cb, Pik3r2, Pik3r3, Pik3r1).
Shc1 group activates Sos2/Sos1.
Sos2/Sos1 activates Hras group (Hras, Kras, Nras, Mras, Rras, Rras2).
Hras group activates Ralgds.
Ralgds activates Rala/Ralb.
Rala/Ralb activates Pld1/Pld2.
Pld1/Pld2 activates Phosphatidate.
Phosphatidate activates Mtor, Sphk1/Sphk2/103742305 [SPHK], Raf1 and Pip5k1a/Pip5k1c/Pip5k1b.
Raf1 activates Map2k1/Map2k2 by phosphorylation.
Map2k1/Map2k2 activates Mapk3/Mapk1 by phosphorylation.
Sphk1/Sphk2/103742305 [SPHK] activates Sphingosine 1-phosphate.
Pip5k1a/Pip5k1c/Pip5k1b activates 1-Phosphatidyl-D-myo-inositol 4,5-bisphosphate.
1-Phosphatidyl-D-myo-inositol 4,5-bisphosphate activates Pld1/Pld2.
Grb2 activates Sos2/Sos1.
Ptpn11 activates Sos2/Sos1.
Gab1/Gab2 activates Sos2/Sos1.
Pik3cd group activates Phosphatidylinositol-3,4,5-trisphosphate.
Phosphatidylinositol-3,4,5-trisphosphate activates Akt3/Akt2/Akt1, Arf1/Arf6/103724770 [ARF1_2] and Rhoa/103743359 [RHOA].
Akt3/Akt2/Akt1 inhibits Tsc1/Tsc2 by phosphorylation.
Tsc1/Tsc2 inhibits Rheb.
Rheb activates Mtor.
Rhoa/103743359 [RHOA] activates Pld1/Pld2.
Arf1/Arf6/103724770 [ARF1_2] activates Pld1/Pld2.
Pdgfa group (Pdgfa, Pdgfb, Pdgfd, Pdgfc) activates Egfr group.
Kitlg activates Egfr group.
Ins activates Egfr group.
Plcg1/Plcg2/103725694 [PLCG2] activates D-myo-Inositol 1,4,5-trisphosphate and Diacylglycerol.
Diacylglycerol activates Prkca.
Prkca activates Pld1/Pld2.
F2 activates Agtr1 group (Agtr1, F2r, Grm1, Grm2, Grm3, Grm4, Grm5, Grm6, Grm7, Grm8, Avpr1a, Avpr1b, Avpr2, Lpar1, Lpar2, Lpar3, Lpar4, Lpar5, Lpar6, Ptgfr, Cxcr1, Cxcr2, 103737006 [AGTR1]).
Agtr1 group indirectly activates Plcb1/Plcb3/Plcb2.
Agtr1 group activates Gna12, Gna13 and Gnas/103741466 [GNAS].
Gna12 activates Ptk2b.
Ptk2b activates Rhoa/103743359 [RHOA].
Plcb1/Plcb3/Plcb2 activates Diacylglycerol.
Gnas/103741466 [GNAS] activates Adcy1 group (Adcy1, Adcy2, Adcy3, Adcy4, Adcy5, Adcy6, Adcy7, Adcy8, Adcy9).
Adcy1 group activates 3',5'-Cyclic AMP.
3',5'-Cyclic AMP activates Rapgef3/Rapgef4.
Rapgef3/Rapgef4 activates Rras/Rras2.
Rras/Rras2 activates Pld1/Pld2.
Gna13 activates Pik3cg/Pik3r5/Pik3r6.
Pik3cg/Pik3r5/Pik3r6 activates Phosphatidylinositol-3,4,5-trisphosphate.
Phosphatidylinositol-3,4,5-trisphosphate activates Cyth3 group (Cyth3, Cyth2, Cyth1, Cyth4).
Cyth3 group activates Arf1/103724770 [ARF1_2].
Arf1/103724770 [ARF1_2] activates Pld1/Pld2.
Agt activates Agtr1 group.
103726091 [IGH]/103751925 [IGH] activates Fcer1a/Ms4a2/Fcer1g.
Fcer1a/Ms4a2/Fcer1g activates Fyn and Syk.
Fyn activates Gab2 by phosphorylation.
Gab2 activates Pik3cd group.
Syk activates Gab2 by phosphorylation.
Prostaglandin F2alpha activates Agtr1 group.
1-Acyl-sn-glycerol 3-phosphate activates Agtr1 group.
L-Glutamate activates Agtr1 group.
Cxcl8 activates Agtr1 group.

## Genes
Pip5k1a (103730072): phosphatidylinositol-4-phosphate 5-kinase type 1 alpha [K00889; EC 2.7.1.68]
Pip5k1c (103737261): phosphatidylinositol-4-phosphate 5-kinase type 1 gamma [K00889; EC 2.7.1.68]
Pip5k1b (103749401): phosphatidylinositol-4-phosphate 5-kinase type 1 beta [K00889; EC 2.7.1.68]
Dgki (103726129): diacylglycerol kinase iota [K00901; EC 2.7.1.107]
103726147: diacylglycerol kinase kappa-like [K00901; EC 2.7.1.107]
Dgkg (103726179): diacylglycerol kinase gamma [K00901; EC 2.7.1.107]
Dgkb (103730160): diacylglycerol kinase beta [K00901; EC 2.7.1.107]
Dgkk (103730284): diacylglycerol kinase kappa [K00901; EC 2.7.1.107]
Dgkd (103738239): diacylglycerol kinase delta [K00901; EC 2.7.1.107]
Dgka (103738832): diacylglycerol kinase alpha [K00901; EC 2.7.1.107]
Dgkq (103741108): diacylglycerol kinase theta [K00901; EC 2.7.1.107]
Dgkz (103748794): diacylglycerol kinase zeta [K00901; EC 2.7.1.107]
Dgkh (103751293): diacylglycerol kinase eta [K00901; EC 2.7.1.107]
Pik3cd (103733121): phosphatidylinositol-4,5-bisphosphate 3-kinase catalytic subunit delta [K00922; EC 2.7.1.153]
Pik3ca (103738596): phosphatidylinositol-4,5-bisphosphate 3-kinase catalytic subunit alpha [K00922; EC 2.7.1.153]
Pik3cb (103742946): phosphatidylinositol-4,5-bisphosphate 3-kinase catalytic subunit beta [K00922; EC 2.7.1.153]
Plpp3 (103734095): phospholipid phosphatase 3 [K01080; EC 3.1.3.4, 3.1.3.113, 3.1.3.114, 3.1.3.115]
Plpp2 (103737371): phospholipid phosphatase 2 [K01080; EC 3.1.3.4, 3.1.3.113, 3.1.3.114, 3.1.3.115]
Plpp1 (103739918): phospholipid phosphatase 1 [K01080; EC 3.1.3.4, 3.1.3.113, 3.1.3.114, 3.1.3.115]
Pld1 (103731722): phospholipase D1 [K01115; EC 3.1.4.4]
Pld2 (103752195): phospholipase D2 [K01115; EC 3.1.4.4]
Plcg1 (103747244): phospholipase C gamma 1 [K01116; EC 3.1.4.11]
F2 (103742495): coagulation factor II, thrombin [K01313; EC 3.4.21.5]
Dnm1 (103727516): dynamin 1 [K01528; EC 3.6.5.5]
Dnm3 (103746355): dynamin 3 [K01528; EC 3.6.5.5]
Pik3r2 (103726879): phosphoinositide-3-kinase regulatory subunit 2 [K02649]
Pik3r3 (103730305): phosphoinositide-3-kinase regulatory subunit 3 [K02649]
Pik3r1 (103738715): phosphoinositide-3-kinase regulatory subunit 1 [K02649]
Prkca (103742202): protein kinase C alpha [K02677; EC 2.7.11.13]
Hras (103751075): HRas proto-oncogene, GTPase [K02833]
Sos2 (103731514): SOS Ras/Rho guanine nucleotide exchange factor 2 [K03099]
Sos1 (103743944): SOS Ras/Rac guanine nucleotide exchange factor 1 [K03099]
F2r (103752270): coagulation factor II thrombin receptor [K03914]
103737006: type-1 angiotensin II receptor [K04166]
Agtr1 (103745994): angiotensin II receptor type 1 [K04166]
Cxcr1 (103727810): C-X-C motif chemokine receptor 1 [K04175]
Avpr1a (103744402): arginine vasopressin receptor 1A [K04226]
Avpr1b (103725975): arginine vasopressin receptor 1B [K04227]
Avpr2 (103731205): arginine vasopressin receptor 2 [K04228]
Ptgfr (103746451): prostaglandin F receptor [K04262]
Lpar6 (103726741): lysophosphatidic acid receptor 6 [K04273]
Lpar4 (103737817): lysophosphatidic acid receptor 4 [K04275]
Lpar1 (103732526): lysophosphatidic acid receptor 1 [K04289]
Lpar2 (103726831): lysophosphatidic acid receptor 2 [K04291]
Lpar3 (103728104): lysophosphatidic acid receptor 3 [K04294]
Gna12 (103748670): G protein subunit alpha 12 [K04346]
Rapgef4 (103751742): Rap guanine nucleotide exchange factor 4 [K04351]
Egf (103742642): epidermal growth factor [K04357]
Pdgfa (103748699): platelet derived growth factor subunit A [K04359]
Egfr (103748852): epidermal growth factor receptor [K04361; EC 2.7.10.1]
Pdgfra (103734393): platelet derived growth factor receptor alpha [K04363; EC 2.7.10.1]
Grb2 (103732729): growth factor receptor bound protein 2 [K04364]
Raf1 (103751450): Raf-1 proto-oncogene, serine/threonine kinase [K04366; EC 2.7.11.1]
Map2k1 (103736801): mitogen-activated protein kinase kinase 1 [K04368; EC 2.7.12.2]
Map2k2 (103737276): mitogen-activated protein kinase kinase 2 [K04369; EC 2.7.12.2]
Mapk3 (103726390): mitogen-activated protein kinase 3 [K04371; EC 2.7.11.24]
Mapk1 (103741442): mitogen-activated protein kinase 1 [K04371; EC 2.7.11.24]
Akt3 (103746884): AKT serine/threonine kinase 3 [K04456; EC 2.7.11.1]
Akt2 (103750757): AKT serine/threonine kinase 2 [K04456; EC 2.7.11.1]
Akt1 (103752536): AKT serine/threonine kinase 1 [K04456; EC 2.7.11.1]
103743359: transforming protein RhoA-like [K04513]
Rhoa (103750189): ras homolog family member A [K04513]
Ins (103738986): insulin [K04526]
Insr (103743312): insulin receptor [K04527; EC 2.7.10.1]
Grm1 (103737030): glutamate metabotropic receptor 1 [K04603]
Grm5 (103742957): glutamate metabotropic receptor 5 [K04604]
Grm2 (103747305): glutamate metabotropic receptor 2 [K04605]
Grm3 (103725169): glutamate metabotropic receptor 3 [K04606]
Grm4 (103739690): glutamate metabotropic receptor 4 [K04607]
Grm6 (103749383): glutamate metabotropic receptor 6 [K04608]
Grm7 (103751403): glutamate metabotropic receptor 7 [K04609]
Grm8 (103744576): glutamate metabotropic receptor 8 [K04610]
103741466: neuroendocrine secretory protein 55 [K04632]
Gnas (103741475): GNAS complex locus [K04632]
Gna13 (103742208): G protein subunit alpha 13 [K04639]
Sphk1 (103732783): sphingosine kinase 1 [K04718; EC 2.7.1.91]
103742305: sphingosine kinase 1-like [K04718; EC 2.7.1.91]
Sphk2 (103743619): sphingosine kinase 2 [K04718; EC 2.7.1.91]
Cxcr2 (103727708): C-X-C motif chemokine receptor 2 [K05050]
Pdgfrb (103747076): platelet derived growth factor receptor beta [K05089; EC 2.7.10.1]
Kit (103734391): KIT proto-oncogene receptor tyrosine kinase [K05091; EC 2.7.10.1]
Pdgfd (103731702): platelet derived growth factor D [K05450]
Pdgfc (103751038): platelet derived growth factor C [K05450]
Kitlg (103726473): KIT ligand [K05461]
Fyn (103749533): FYN proto-oncogene, Src family tyrosine kinase [K05703; EC 2.7.10.2]
Syk (103745419): spleen associated tyrosine kinase [K05855; EC 2.7.10.2]
Plcb1 (103735195): phospholipase C beta 1 [K05858; EC 3.1.4.11]
Plcb3 (103738797): phospholipase C beta 3 [K05858; EC 3.1.4.11]
Plcb2 (103741502): phospholipase C beta 2 [K05858; EC 3.1.4.11]
103725694: 1-phosphatidylinositol 4,5-bisphosphate phosphodiesterase gamma-2-like [K05859; EC 3.1.4.11]
Plcg2 (103748739): 1-phosphatidylinositol 4,5-bisphosphate phosphodiesterase gamma-2 [K05859; EC 3.1.4.11]
Ptk2b (103730003): protein tyrosine kinase 2 beta [K05871; EC 2.7.10.2]
Shc1 (103751254): SHC adaptor protein 1 [K06279]
103726091: putative V-set and immunoglobulin domain-containing-like protein IGHV4OR15-8 [K06856]
103751925: putative V-set and immunoglobulin domain-containing-like protein IGHV4OR15-8 [K06856]
Mtor (103732897): mechanistic target of rapamycin [K07203; EC 2.7.11.1]
Tsc1 (103742835): tuberous sclerosis 1 [K07206]
Tsc2 (103752451): tuberous sclerosis 2 [K07207]
Rheb (103745322): Ras homolog enriched in brain [K07208]
Ptpn11 (103745559): protein tyrosine phosphatase, non-receptor type 11 [K07293; EC 3.1.3.48]
Kras (103736717): KRAS proto-oncogene, GTPase [K07827]
Nras (103734938): neuroblastoma RAS viral oncogene homolog [K07828]
Rras (103743672): related RAS viral (r-ras) oncogene homolog [K07829]
Rras2 (103750424): related RAS viral (r-ras) oncogene homolog 2 [K07830]
Mras (103737601): muscle RAS oncogene homolog [K07831]
Rala (103736746): RAS like proto-oncogene A [K07834]
Ralb (103732313): RAS like proto-oncogene B [K07835]
103724770: ADP-ribosylation factor 2 [K07937]
Arf1 (103738970): ADP ribosylation factor 1 [K07937]
Arf6 (103731519): ADP ribosylation factor 6 [K07941]
Fcer1g (103745950): Fc fragment of IgE receptor Ig [K07983]
Rapgef3 (103740631): Rap guanine nucleotide exchange factor 3 [K08014]
Adcy1 (103741433): adenylate cyclase 1 [K08041; EC 4.6.1.1]
Adcy2 (103735350): adenylate cyclase 2 [K08042; EC 4.6.1.1]
Adcy3 (103746460): adenylate cyclase 3 [K08043; EC 4.6.1.1]
Adcy4 (103739411): adenylate cyclase 4 [K08044; EC 4.6.1.1]
Adcy5 (103741989): adenylate cyclase 5 [K08045; EC 4.6.1.1]
Adcy6 (103750558): adenylate cyclase 6 [K08046; EC 4.6.1.1]
Adcy7 (103730120): adenylate cyclase 7 [K08047; EC 4.6.1.1]
Adcy8 (103743923): adenylate cyclase 8 [K08048; EC 4.6.1.1]
Adcy9 (103744458): adenylate cyclase 9 [K08049; EC 4.6.1.1]
Fcer1a (103740249): high affinity immunoglobulin epsilon receptor subunit alpha [K08089]
Ms4a2 (103741262): high affinity immunoglobulin epsilon receptor subunit beta [K08090]
Gab2 (103742992): GRB2 associated binding protein 2 [K08091]
Lpar5 (103727518): lysophosphatidic acid receptor 5 [K08390]
Ralgds (103742830): ral guanine nucleotide dissociation stimulator [K08732]
Gab1 (103742387): GRB2 associated binding protein 1 [K09593]
Agt (103744123): angiotensinogen [K09821]
Cxcl8 (103742429): C-X-C motif chemokine ligand 8 [K10030]
Agpat1 (103724409): 1-acylglycerol-3-phosphate O-acyltransferase 1 [K13509; EC 2.3.1.51]
Agpat2 (103741218): 1-acylglycerol-3-phosphate O-acyltransferase 2 [K13509; EC 2.3.1.51]
Agpat3 (103729346): 1-acylglycerol-3-phosphate O-acyltransferase 3 [K13523; EC 2.3.1.51, 2.3.1.-]
Agpat4 (103737037): 1-acylglycerol-3-phosphate O-acyltransferase 4 [K13523; EC 2.3.1.51, 2.3.1.-]
Pla2g4a (103726649): phospholipase A2 group IVA [K16342; EC 3.1.1.4]
Pla2g4c (103732429): phospholipase A2 group IVC [K16342; EC 3.1.1.4]
Pla2g4b (103744942): phospholipase A2 group IVB [K16342; EC 3.1.1.4]
Pla2g4e (103744945): phospholipase A2 group IVE [K16342; EC 3.1.1.4]
Pla2g4d (103744946): phospholipase A2 group IVD [K16342; EC 3.1.1.4]
Pla2g4f (103744947): phospholipase A2 group IVF [K16342; EC 3.1.1.4]
Pdgfb (103748570): platelet derived growth factor subunit B [K17386]
Shc2 (103737407): SHC adaptor protein 2 [K17447]
Shc3 (103726215): SHC adaptor protein 3 [K17448]
Shc4 (103733036): SHC adaptor protein 4 [K17449]
Cyth3 (103726442): cytohesin 3 [K18441]
Cyth2 (103743614): cytohesin 2 [K18441]
Cyth1 (103747290): cytohesin 1 [K18441]
Cyth4 (103748616): cytohesin 4 [K18441]
Agpat5 (103745286): 1-acylglycerol-3-phosphate O-acyltransferase 5 [K19007; EC 2.3.1.51]
Pik3cg (103732179): phosphatidylinositol-4,5-bisphosphate 3-kinase catalytic subunit gamma [K21289; EC 2.7.1.153]
Pik3r5 (103752079): phosphoinositide-3-kinase regulatory subunit 5 [K21290]
Pik3r6 (103752080): phosphoinositide-3-kinase regulatory subunit 6 [K21290]
Dnm2 (103747545): dynamin 2 [K23484; EC 3.6.5.5]

Name of this pathway: Phospholipase D signaling pathway - Nannospalax galili (Upper Galilee mountains blind mole rat)
KEGG pathway ngi04072
Class: Environmental Information Processing > Signal transduction

Phospholipase D (PLD) is an essential enzyme responsible for the production of the lipid second messenger phosphatidic acid (PA), which is involved in fundamental cellular processes, including membrane trafficking, actin cytoskeleton remodeling, cell proliferation and cell survival. PLD activity can be stimulated by a large number of cell surface receptors and is elaborately regulated by intracellular factors, including protein kinase C isoforms, small GTPases of the ARF, Rho and Ras families and the phosphoinositide, phosphatidylinositol 4,5-bisphosphate (PIP2). The PLD-produced PA activates signaling proteins and acts as a node within the membrane to which signaling proteins translocate. Several signaling proteins, including Raf-1 and mTOR, directly bind PA to mediate translocation or activation, respectively.
